EMBL GEMs Micromonospora inyonensis DSM 46123: genome-scale metabolic model of Micromonospora inyonensis DSM 46123
Built automatically with CarveMe from the RefSeq genome (Machado et al. 2018, PMID 30192979).

The model has 1582 reactions, 1133 metabolites and 926 genes. Metabolites by compartment: cytosol 831, extracellular space 152, periplasm 150.
The model file names no subsystems; reactions are grouped by the subsystem or pathway that their identifiers have in BiGG, VMH, KEGG or MetaCyc, so a group may be only a fragment of its pathway.

Subsystems (reactions, genes):
- Exchange and demand reactions: 153, 0
- Cofactor and Prosthetic Group Biosynthesis: 120, 124
- Transport, Inner Membrane: 115, 66
- Nucleotide Salvage Pathway: 98, 62
- Cell Envelope Biosynthesis: 97, 46
- Glycerophospholipid metabolism: 93, 22
- Alternate Carbon Metabolism: 78, 86
- Transport: 65, 71
- Membrane Lipid Metabolism: 51, 28
- Transport, Outer Membrane Porin: 48, 1
- Arginine and proline metabolism: 42, 41
- Inorganic Ion Transport and Metabolism: 37, 23
- Transport, extracellular: 25, 25
- Reactions with no subsystem: 24, 18
- Murein Recycling: 22, 10
- Purine and Pyrimidine Biosynthesis: 22, 24
- Valine, leucine, and isoleucine metabolism: 21, 23
- Glycolysis / Gluconeogenesis: 21, 29
- Tyrosine, Tryptophan, and Phenylalanine Metabolism: 20, 24
- Oxidative Phosphorylation: 19, 26
- Methionine Metabolism: 16, 13
- Histidine metabolism: 16, 21
- Folate Metabolism: 14, 13
- Membrane Metabolism: 13, 4
- Threonine and Lysine Metabolism: 13, 23
- Carbohydrates and related molecules: 12, 6
- Cysteine Metabolism: 12, 20
- Vitamins and Cofactor Biosynthesis: 11, 9
- Murein Biosynthesis: 10, 8
- Citric Acid Cycle: 9, 13
- Glycine and Serine Metabolism: 9, 11
- PHAs Metabolism: 8, 1
- Transport, Outer Membrane: 8, 1
- Aromatic Compound degradation: 8, 5
- Pyruvate metabolism: 8, 7
- Amino acids and related molecules: 8, 7
- Pentose phosphate pathway: 8, 10
- Anaplerotic Reactions: 8, 11
- Tyrosine metabolism: 7, 4
- Aromatic Compounds Degradation, B Ketoadipate pathway: 7, 4
- Fatty Acid Metabolism: 7, 5
- Lysine metabolism: 6, 6
- Sterol Biosynthesis: 6, 3
- Fatty acid activation: 6, 4
- Central Metabolism: 6, 9
- Lipids: 5, 4
- Amino Acid Metabolism: 5, 7
- Redox Metabolism: 5, 5
- Sulfur metabolism: 5, 4
- Nitrogen metabolism: 5, 4
- Valine, leucine and isoleucine degradation: 5, 2
- Butanoate metabolism: 4, 4
- TCA cycle: 4, 5
- Alanine and Aspartate Metabolism: 4, 9
- Methylglyoxal Metabolism: 4, 8
- Other Amino Acid Metabolism: 4, 4
- Membrane bioenergetics: 4, 5
- Polyprenyl Metabolism: 4, 1
- Glutamate metabolism: 4, 5
- Aromatic Acid Breakdown: 3, 2
- Fatty Acid Degradation: 3, 6
- Propanoate metabolism: 3, 7
- Nucleotide Metabolism: 3, 3
- Glycine, serine and threonine metabolism: 3, 4
- 4 hydroxyphenylacetate catabolism: 3, 2
- Pyrimidine metabolism: 3, 3
- Fructose and mannose metabolism: 3, 4
- Phosphate and sulfur: 3, 1
- Putative Transporters: 3, 1
- Galactose metabolism: 3, 1
- Glyoxylate Metabolism: 3, 2
- Glycine, serine, alanine, and threonine metabolism: 3, 4
- Pentose and glucuronate interconversions: 3, 2
- Nucleotides and nucleic acids: 2, 0
- Nucleotides: 2, 3
- Purine synthesis: 2, 1
- Glycerolipid metabolism: 2, 4
- Folate biosynthesis: 2, 0
- Riboflavin metabolism: 2, 2
- Glucan Metabolism: 2, 1
- Glyoxylate and dicarboxylate metabolism: 2, 3
- Glutathione metabolism: 2, 3
- Channel-type facilitator: 2, 6
- Starch and sucrose metabolism: 2, 2
- Sugar Metabolism: 2, 2
- NAD Metabolism: 2, 1
- Biomass and maintenance functions: 2, 3
- Gluconeogenesis: 2, 2
- Respiration: 2, 2
- Benzoate degradation: 1, 2
- Urea cycle and metabolism of amino groups: 1, 1
- Aminosugars metabolism: 1, 1
- Transport of unknown mechanism: 1, 0
- Thiamine metabolism: 1, 1
- Coenzymes and prosthetic groups: 1, 1
- IMP Biosynthesis: 1, 3
- Ubiquinone Biosynthesis: 1, 1
- Starch metabolism: 1, 1
- Alternate Carbon and Nitrogen source, Amines and Polyamines Metabolism: 1, 2
- UTP/CTP de novo Synthesis: 1, 1
- Tetrahydrobiopterin: 1, 1
- Iron uptake and metabolism: 1, 0
- Respiratory chain: 1, 2
- One carbon pool by folate: 1, 1
- DGLU transport: 1, 0
- Glycogen Metabolism: 1, 1
- Calvin cycle/Pentose phosphate pathway: 1, 1
- Terpenoid backbone biosynthesis: 1, 2
- Laminarine Metabolism: 1, 1
- Inositol phosphate metabolism: 1, 1
- 1 2 Propanediol Catabolism: 1, 1
- Inositol Metabolism: 1, 1
- Energy Metabolism: 1, 1
- Nicotinate and nicotinamide metabolism: 1, 1
- Purine metabolism: 1, 1
- Other: 1, 0
- Nitrite metabolism: 1, 1
- Photorespiration/Glyoxylate Degredation: 1, 0
- Homogentisate Pathway: 1, 1
- CoA Biosynthesis: 1, 1
- Vitamin B6 metabolism: 1, 2
- Pyridoxine Metabolism: 1, 1
- Secondary transporters: 1, 1
- Cofactor Metabolism: 1, 1
- Oxidoreduction of electron transfer metabolites: 1, 1
- Cofactor and Prosthetic Group Metabolism: 1, 3
- Tryptophan metabolism: 1, 3
- Aminosugar metabolism: 1, 2

Biomass reaction Biomass reaction: 0.000215957 10-Formyltetrahydrofolate + 0.497466 L-Alanine + 0.000215957 S-Adenosyl-L-methionine + 0.286451 L-Arginine + 0.233442 L-Asparagine + 0.233442 L-Aspartate + 52.4155 ATP + 0.00504062 Calcium + 0.00504062 Chloride + 0.000557809 Coenzyme A + 9.68419e-05 Co2+ + 0.129292 CTP + 0.000686609 Cu2+ + 0.0886878 L-Cysteine + 0.0253397 DATP + 0.0261638 DCTP + 0.0261638 DGTP + 0.0253397 DTTP + 0.000215957 Flavin adenine dinucleotide oxidized + 0.00650293 Fe2+ + 0.00756142 Fe3+ + 0.254849 L-Glutamine + 0.254849 L-Glutamate + 0.59329 Glycine + 0.208303 GTP + 47.0666 H2O + 0.0917461 L-Histidine + 0.281354 L-Isoleucine + 0.189029 Potassium + 0.436303 L-Leucine + 0.332324 L-Lysine + 0.148832 L-Methionine + 0.00840103 Magnesium + 0.000215957 5,10-Methylenetetrahydrofolate + 0.000669178 Mn2+ + 9.68419e-05 Menaquinol 8 + 0.00177318 Nicotinamide adenine dinucleotide + 0.000432883 Nicotinamide adenine dinucleotide phosphate + 0.179414 L-Phenylalanine + 0.214074 L-Proline + 0.000215957 Pyridoxal 5'-phosphate + 0.000215957 Riboflavin + 0.208977 L-Serine + 0.004201 Sulfate + 0.000215957 5,6,7,8-Tetrahydrofolate + 0.000215957 Thiamine diphosphate + 0.245675 L-Threonine + 0.0550478 L-Tryptophan + 0.133541 L-Tyrosine + 0.0968419 Undecaprenyl-diphospho-N-acetylmuramoyl-(N-acetylglucosamine)-L-ala-D-glu-meso-2,6-diaminopimeloyl-D-ala-D-ala + 0.139553 UTP + 0.409798 L-Valine + 0.000330231 Zinc => 52.2462 ADP + 52.2462 H+ + 52.242 Phosphate + 0.749462 Diphosphate